A KEGG organism pathway
Organism: Egretta garzetta (little egret) (Eukaryotes > Animals > Birds > other Neoaves)
Genes are placed on KEGG's reference pathway by orthology. The organism may not use every step.
Only part of this genome's gene assignments is listed here.

Reaction sequence 1 (genes listed for only part of it)
1. 4-Hydroxybenzoate + all-trans-Polyprenyl diphosphate => 4-Hydroxy-3-polyprenylbenzoate. all-trans-Polyprenyl diphosphate + 4-Hydroxybenzoate <=> 4-Hydroxy-3-polyprenylbenzoate + Diphosphate (R05000, EC 2.5.1.39). Catalysed by 4-hydroxybenzoate polyprenyltransferase: COQ2 (104127342).
2. 4-Hydroxy-3-polyprenylbenzoate => 3,4-Dihydroxy-5-polyprenylbenzoate. 4-Hydroxy-3-polyprenylbenzoate + 2 Reduced [2Fe-2S] ferredoxin + Oxygen + 2 H+ <=> 3,4-Dihydroxy-5-polyprenylbenzoate + 2 Oxidized [2Fe-2S] ferredoxin + H2O (R08770, EC 1.14.15.45). Catalysed by 4-hydroxy-3-polyprenylbenzoate 5-hydroxylase / 2-methoxy-6-polyprenylphenol 4-hydroxylase: COQ6 (104133242).
3. 3,4-Dihydroxy-5-polyprenylbenzoate => 3-Methoxy-4-hydroxy-5-polyprenylbenzoate. 3,4-Dihydroxy-5-polyprenylbenzoate + S-Adenosyl-L-methionine <=> 3-Methoxy-4-hydroxy-5-polyprenylbenzoate + S-Adenosyl-L-homocysteine (R08771, EC 2.1.1.114). Catalysed by polyprenyldihydroxybenzoate methyltransferase / 3-demethylubiquinol 3-O-methyltransferase: COQ3 (104135397).
4. 3-Methoxy-4-hydroxy-5-polyprenylbenzoate => 2-Polyprenyl-6-methoxyphenol. 3-Methoxy-4-hydroxy-5-polyprenylbenzoate <=> 2-Polyprenyl-6-methoxyphenol + CO2 (R08772, EC 4.1.1.130). Catalysed by 4-hydroxy-3-methoxy-5-polyprenylbenzoate decarboxylase: COQ4 (104122268).
5. 2-Polyprenyl-6-methoxyphenol => 2-Methoxy-6-all-trans-polyprenyl-1,4-benzoquinol. 2-Polyprenyl-6-methoxyphenol + 2 Reduced [2Fe-2S] ferredoxin + Oxygen + 2 H+ <=> 2-Methoxy-6-all-trans-polyprenyl-1,4-benzoquinol + 2 Oxidized [2Fe-2S] ferredoxin + H2O (R13426, EC 1.14.15.46). Catalysed by 4-hydroxy-3-polyprenylbenzoate 5-hydroxylase / 2-methoxy-6-polyprenylphenol 4-hydroxylase: COQ6.
6. 2-Methoxy-6-all-trans-polyprenyl-1,4-benzoquinol => 5-Methoxy-2-methyl-3-(all-trans-polyprenyl)benzene-1,4-diol. S-Adenosyl-L-methionine + 2-Methoxy-6-all-trans-polyprenyl-1,4-benzoquinol <=> S-Adenosyl-L-homocysteine + 5-Methoxy-2-methyl-3-(all-trans-polyprenyl)benzene-1,4-diol (R09737, EC 2.1.1.201). Catalysed by 2-methoxy-6-polyprenyl-1,4-benzoquinol methylase: COQ5 (104129855).
7. 5-Methoxy-2-methyl-3-(all-trans-polyprenyl)benzene-1,4-diol <=> 2-Polyprenyl-3-methyl-6-methoxy-1,4-benzoquinone. Reaction R13456.
8. 2-Polyprenyl-3-methyl-6-methoxy-1,4-benzoquinone => 2-Polyprenyl-3-methyl-5-hydroxy-6-methoxy-1,4-benzoquinone. 2-Polyprenyl-3-methyl-6-methoxy-1,4-benzoquinone + NADH + Oxygen <=> 2-Polyprenyl-3-methyl-5-hydroxy-6-methoxy-1,4-benzoquinone + NAD+ + H2O (R13408, EC 1.14.13.253). Catalysed by 3-demethoxyubiquinone 3-hydroxylase (NADH): COQ7 (104135875).
9. 2-Polyprenyl-3-methyl-5-hydroxy-6-methoxy-1,4-benzoquinone <=> Ubiquinone. 2-Polyprenyl-3-methyl-5-hydroxy-6-methoxy-1,4-benzoquinone + S-Adenosyl-L-methionine <=> Ubiquinone + S-Adenosyl-L-homocysteine (R08781, EC 2.1.1.64). Catalysed by polyprenyldihydroxybenzoate methyltransferase / 3-demethylubiquinol 3-O-methyltransferase: COQ3.

Further reactions
* 5-Methoxy-2-methyl-3-(all-trans-polyprenyl)benzene-1,4-diol => 3-Demethylubiquinol. 5-Methoxy-2-methyl-3-(all-trans-polyprenyl)benzene-1,4-diol + Reduced acceptor + Oxygen <=> 3-Demethylubiquinol + Acceptor + H2O (R12067, EC 1.14.99.60). Catalysed by 3-demethoxyubiquinol 3-hydroxylase: COQ7.
* Vitamin K1 epoxide => Phylloquinone. Phylloquinone + Oxidized dithiothreitol + H2O <=> Vitamin K1 epoxide + Dithiothreitol (R03511, EC 1.17.4.4). Catalysed by vitamin-K-epoxide reductase (warfarin-sensitive): VKORC1L1 (104131820).
* Links 2-Polyprenyl-3-methyl-6-methoxy-1,4-benzoquinone and 2-Polyprenyl-3-methyl-5-hydroxy-6-methoxy-1,4-benzoquinone. 2-Polyprenyl-3-methyl-6-methoxy-1,4-benzoquinone + Reduced acceptor + Oxygen <=> 2-Polyprenyl-3-methyl-5-hydroxy-6-methoxy-1,4-benzoquinone + Acceptor + H2O (R08775, EC 1.14.13.-). Catalysed by 3-demethoxyubiquinol 3-hydroxylase: COQ7.
* 2,3-Epoxymenaquinone => Menaquinone. 2,3-Epoxymenaquinone + Dithiothreitol <=> Menaquinone + Oxidized dithiothreitol + H2O (R09992, EC 1.17.4.4). Catalysed by vitamin-K-epoxide reductase (warfarin-sensitive): VKORC1L1.
* L-Tyrosine => 3-(4-Hydroxyphenyl)pyruvate. L-Tyrosine + 2-Oxoglutarate <=> 3-(4-Hydroxyphenyl)pyruvate + L-Glutamate (R00734, EC 2.6.1.5). Catalysed by tyrosine aminotransferase: TAT (104126324).
* 3-(4-Hydroxyphenyl)pyruvate => Homogentisate. 3-(4-Hydroxyphenyl)pyruvate + Oxygen <=> Homogentisate + CO2 (R02521, EC 1.13.11.27). Catalysed by 4-hydroxyphenylpyruvate dioxygenase: HPD (104122722).
* 2-Hexaprenyl-3-methyl-5-hydroxy-6-methoxy-1,4-benzoquinone => Ubiquinone. 2-Hexaprenyl-3-methyl-5-hydroxy-6-methoxy-1,4-benzoquinone + S-Adenosyl-L-methionine <=> Ubiquinone-6 + S-Adenosyl-L-homocysteine (R02175, EC 2.1.1.64). Catalysed by polyprenyldihydroxybenzoate methyltransferase / 3-demethylubiquinol 3-O-methyltransferase: COQ3.
* S-Adenosyl-L-methionine + 3-Demethylubiquinone-9 <=> S-Adenosyl-L-homocysteine + Ubiquinone-9 (R07235, EC 2.1.1.64). Catalysed by polyprenyldihydroxybenzoate methyltransferase / 3-demethylubiquinol 3-O-methyltransferase: COQ3.
* 2-Polyprenyl-6-methoxyphenol + Oxygen <=> 2-Polyprenyl-6-methoxy-1,4-benzoquinone + H2O (R08773, EC 1.14.13.-). Catalysed by 4-hydroxy-3-polyprenylbenzoate 5-hydroxylase / 2-methoxy-6-polyprenylphenol 4-hydroxylase: COQ6.
* 2-Polyprenyl-6-methoxy-1,4-benzoquinone + S-Adenosyl-L-methionine <=> 2-Polyprenyl-3-methyl-6-methoxy-1,4-benzoquinone + S-Adenosyl-L-homocysteine (R08774). Catalysed by 2-methoxy-6-polyprenyl-1,4-benzoquinol methylase: COQ5.

The pathway described above: Ubiquinone and other terpenoid-quinone biosynthesis - Egretta garzetta (little egret)
KEGG pathway egz00130
Class: Metabolism > Metabolism of cofactors and vitamins

Ubiquinone (UQ), also called coenzyme Q, and plastoquinone (PQ) are electron carriers in oxidative phosphorylation and photosynthesis, respectively. The quinoid nucleus of ubiquinone is derived from the shikimate pathway; 4-hydroxybenzoate is directly formed from chorismate in bacteria, while it can be formed from either chorismate or tyrosine in yeast. The following biosynthesis of terpenoid moiety involves reactions of prenylation, decarboxylation, and three hydroxylations alternating with three methylations. The order of these reactions are somewhat different between bacteria and yeast. Phylloquinone (vitamin K1), menaquinone (vitamin K2), and tocopherol (vitamin E) are fat-soluble vitamins. Phylloquinone is a compound present in all photosynthetic plants serving as a cofactor for photosystem I-mediated electron transport. Menaquinone is an obligatory component of the electron-transfer pathway in bacteria.

Modules complete in this genome
* Ubiquinone biosynthesis, eukaryotes, 4-hydroxybenzoate + polyprenyl-PP => ubiquinone (M00128)
